Gut microbiome atlas model msp_0931: Butanoate metabolism
Organism: unclassified Clostridiales 5 (metagenomic species pangenome msp_0931)
9 reactions.
The model file names no subsystems; reactions are grouped by the subsystem or pathway that their identifiers have in BiGG, VMH, KEGG or MetaCyc, so a group may be only a fragment of its pathway.

- NAD + CoA + Butanal => NADH + H+ + Butyryl-CoA in the cytosol. butyraldehyde:NAD+ oxidoreductase (CoA-acetylating) (EC 1.2.1.10, 1.2.1.57), no gene assigned.
- NADH + H+ + 4-Oxobutanoate => NAD + 4-Hydroxybutanoate in the cytosol. 4-Hydroxybutanoate:NAD+ oxidoreductase (EC 1.1.1.61), no gene assigned.
- Acetyl-CoA + 4-Hydroxybutanoate <=> Acetate + 4-Hydroxybutyryl-CoA in the cytosol. acetyl-CoA: 4-hydroxybutanoate CoA transferase (EC 2.8.3.-), no gene assigned.
- 4-Hydroxybutyryl-CoA <=> H2O + 3-Butenoyl-CoA in the cytosol. 4-hydroxybutyryl-CoA dehydratase (EC 4.2.1.120), no gene assigned.
- 3-Butenoyl-CoA <=> Crotonyl-CoA in the cytosol. Vinylacetyl-CoA delta3-delta2-isomerase (EC 5.3.3.3), no gene assigned.
- NADH + H+ + DTYL => NAD + ACTN in the cytosol. Acetoin:NAD+ oxidoreductase (EC 1.1.1.5, 1.1.1.4), no gene assigned.
- NADH + H+ + ACTN => NAD + (S,S)-2,3-Butanediol in the cytosol. (S,S)-Butane-2,3-diol:NAD+ oxidoreductase (EC 1.1.1.76), no gene assigned.
- NAD + BDOH <=> NADH + H+ + ACTN in the cytosol. (R,R)-Butane-2,3-diol:NAD+ oxidoreductase (EC 1.1.1.4), no gene assigned.
- H2O + NAD + 3-Butyn-1-al => NADH + 2 H+ + 3-Butynoate in the cytosol. 3-Butyn-1-al:NAD+ oxidoreductase (EC 1.2.1.3), no gene assigned.